EMBL GEMs Streptobacillus notomytis KWG2: Amino acids and related molecules
Organism: Streptobacillus notomytis KWG2
8 reactions and 3 genes.
The model file names no subsystems; reactions are grouped by the subsystem or pathway that their identifiers have in BiGG, VMH, KEGG or MetaCyc, so a group may be only a fragment of its pathway.

1. Tetrahydrodipicolinate acetyltransferase, EC 2.3.1.-, 2.3.1.89
   Acetyl-CoA + H2O + 2,3,4,5-Tetrahydrodipicolinate → Coenzyme A + N Acetyl L 2 amino 6 oxopimelate  (cytosol)
   Genes: WP_066901060.1

2. Acetyl L L diaminopimelate aminotransferase
   L-Glutamate + N Acetyl L 2 amino 6 oxopimelate → 2-Oxoglutarate + N6 Acetyl LL 2 6 diaminopimelate  (cytosol)
   Genes: WP_073507688.1

3. N6 acetyl LL 2 6 diaminoheptanedioate amidohydrolase
   H2O + N6 Acetyl LL 2 6 diaminopimelate ⇌ LL-2,6-Diaminoheptanedioate + Acetate  (cytosol)

4. Ornithine transacetylase, EC 2.3.1.35
   N2-Acetyl-L-ornithine + L-Glutamate ⇌ N-Acetyl-L-glutamate + L Ornithine  (cytosol)

5. Ornithine carbamoyltransferase, EC 2.1.3.3
   Carbamoyl phosphate + L Ornithine ⇌ L-Citrulline + H+ + Phosphate  (cytosol)

6. 5 deoxyribos 5 ylhomocysteinase, EC 4.4.1.21
   H2O + S-Ribosyl-L-homocysteine → L-Homocysteine + D-Ribose  (cytosol)

7. L methionine R oxide reductase  trdrd
   Reduced thioredoxin + L methionine R oxide → H2O + L-Methionine + Oxidized thioredoxin  (cytosol)
   Genes: WP_073507779.1

8. L methionine R oxide  H2O2
   Hydrogen peroxide + L-Methionine → H2O + L methionine R oxide  (cytosol)
   Genes: WP_073507779.1